Tyrosine metabolism in Rhizobium miluonense HAMBI 2971
Subsystem of EMBL GEMs Rhizobium miluonense HAMBI 2971, a genome-scale metabolic model of Rhizobium miluonense HAMBI 2971. It holds 6 reactions and 6 genes.
The model file names no subsystems; reactions are grouped by the subsystem or pathway that their identifiers have in BiGG, VMH, KEGG or MetaCyc, so a group may be only a fragment of its pathway.

1. 4 Hydroxyphenylpyruvateoxygen oxidoreductase, EC 1.13.11.27
   3-(4-Hydroxyphenyl)pyruvate + O2 -> CO2 + Homogentisate  (cytosol)
   Genes: WP_092854438.1

2. Homogentisateoxygen 1 2 oxidoreductase  decyclizing, EC 1.13.11.5
   O2 + Homogentisate -> H+ + 4 Maleylacetoacetate  (cytosol)
   Genes: WP_092854440.1

3. Maleylacetoacetate isomerase, EC 5.2.1.2
   4 Maleylacetoacetate -> 4 Fumarylacetoacetate  (cytosol)
   Genes: WP_092854049.1

4. Fumarylacetoacetase, EC 3.7.1.2
   H2O + 4 Fumarylacetoacetate -> Acetoacetate + Fumarate + H+  (cytosol)

5. 2-hydroxyhepta-2,4-diene-1,7-dioate isomerase
   2-Hydroxyhepta-2-4-dienedioate <-> 2-Oxohept-3-ene-1,7-dioate  (cytosol)
   Genes: WP_092846510.1 or WP_092847477.1

6. 2-oxo-hept-3-ene-1,7-dioate hydratase, EC 4.2.1.-
   H2O + 2-Oxohept-3-ene-1,7-dioate -> 2,4-Dihydroxyhept-2-enedioate  (cytosol)
   Genes: WP_092844551.1

Genes: WP_092854438.1, WP_092854440.1, WP_092846510.1, WP_092847477.1, WP_092854049.1, WP_092844551.1